N-acetylneuraminate degradation in Streptomyces chartreusis NRRL 3882

Class: Amino-sugar metabolism. Proteins placed by automatic annotation (unreviewed entries).

Sub-pathway: D-fructose 6-phosphate from N-acetylneuraminate
Step 5 of 5: glucosamine-6-phosphate deaminase (EC 3.5.99.6). Genes: nagB (SCNRRL3882_2643, A0A2N9B755)
  alpha-D-glucosamine 6-phosphate + H2O = beta-D-fructose 6-phosphate + NH4(+) [RHEA:12172]
